MapMan bin: Cell wall organisation > pectin > rhamnogalacturonan II > biosynthesis > 1,3-alpha-D-xylosyltransferase
Species: Gossypium hirsutum
Database: MapMan bin assignment (PLAZA 5.0)
Identifier: 21.3.3.1.1
Parent bin: Cell wall organisation > pectin > rhamnogalacturonan II > biosynthesis

Genes assigned to this bin (4):
- Gohir.A08G127100
- Gohir.D08G148500
- Gohir.A11G093250
- Gohir.A08G127033
